L-arginine degradation via ADI pathway in Borreliella valaisiana VS116

Class: Amino-acid degradation. Proteins placed by automatic annotation (unreviewed entries).

Sub-pathway: carbamoyl phosphate from L-arginine
Step 1 of 2: arginine deiminase (EC 3.5.3.6). Genes: arcA (BVAVS116_0863, D6RWI9)
  L-arginine + H2O = L-citrulline + NH4(+) [RHEA:19597]
